Sphingolipid metabolism in Nestor notabilis

Class: Lipid metabolism. Proteins placed by automatic annotation (unreviewed entries).

Member: ceramidase (EC 3.5.1.23). Genes: N333_11270 (A0A091S6B7), N333_12365 (A0A091SDK7)
  an N-acylsphing-4-enine + H2O = sphing-4-enine + a fatty acid [RHEA:20856]
  N-(9Z-octadecenoyl)-sphing-4-enine + H2O = sphing-4-enine + (9Z)-octadecenoate [RHEA:41299]
  an N-acylsphinganine + H2O = sphinganine + a fatty acid [RHEA:33551]
Member. Genes: N333_04001 (A0A091S5L5), N333_05944 (A0A091SS47), N333_01204 (A0A091T854)
  sphinganine + octadecanoyl-CoA = N-(octadecanoyl)-sphinganine + CoA + H(+) [RHEA:36547]
Member. Genes: N333_01127 (A0A091S7T0)
  UDP-alpha-D-xylose + an N-acylsphing-4-enine = a beta-D-xylosyl-(1<->1')-N-acylsphing-4-enine + UDP + H(+) [RHEA:70243]
  N-(9Z-octadecenoyl)-sphing-4-enine + UDP-alpha-D-xylose = beta-D-xylosyl-(1<->1')-N-(9Z-octadecenoyl)-sphing-4-enine + UDP + H(+) [RHEA:70247]
Other members. Genes: N333_09596 (A0A091RN12), N333_10837 (A0A091SM70)
